S-adenosyl-L-methionine biosynthesis in Gavia stellata

Class: Amino-acid biosynthesis. Proteins placed by automatic annotation (unreviewed entries).

Sub-pathway: S-adenosyl-L-methionine from L-methionine
Step 1 of 1: methionine adenosyltransferase (EC 2.5.1.6). Genes: N328_02772 (A0A093ETD7)
  L-methionine + ATP + H2O = S-adenosyl-L-methionine + phosphate + diphosphate [RHEA:21080]

Not placed at a step:
Other members. Genes: N328_00897 (A0A093F7Z1)
